Amino acid metabolism > degradation > aromatic amino acid > tyrosine > fumarylacetoacetate hydrolase (FAH)
Solanum lycopersicum, MapMan bin assignment (PLAZA 5.0)

Identifier: 4.2.8.4.4
Parent bin: Amino acid metabolism > degradation > aromatic amino acid > tyrosine

Genes assigned to this bin (2):
- LOC101254443 (fumarylacetoacetase)
- Solyc04g014730.4
